L-proline biosynthesis in Gimesia panareensis

Class: Amino-acid biosynthesis. Proteins placed by automatic annotation (unreviewed entries).

Sub-pathway: L-glutamate 5-semialdehyde from L-glutamate
Step 1 of 2: glutamate 5-kinase (EC 2.7.2.11). Genes: proB (Enr10x_54130, A0A517QEI2)
  L-glutamate + ATP = L-glutamyl 5-phosphate + ADP [RHEA:14877]
Step 2 of 2: glutamate-5-semialdehyde dehydrogenase (EC 1.2.1.41). Genes: proA_1 (Enr10x_13210, A0A517Q335)
  L-glutamate 5-semialdehyde + phosphate + NADP(+) = L-glutamyl 5-phosphate + NADPH + H(+) [RHEA:19541]

Sub-pathway: L-proline from L-glutamate 5-semialdehyde
Step 1 of 1: pyrroline-5-carboxylate reductase (EC 1.5.1.2). Genes: proC (Enr10x_05520, A0A517Q0T7)
  L-proline + NAD(+) = (S)-1-pyrroline-5-carboxylate + NADH + 2 H(+) [RHEA:14105]
  L-proline + NADP(+) = (S)-1-pyrroline-5-carboxylate + NADPH + 2 H(+) [RHEA:14109]
